Taurine biosynthesis in Panthera leo

Class: Organosulfur biosynthesis. Proteins placed by automatic annotation (unreviewed entries).

Sub-pathway: hypotaurine from L-cysteine
Step 1 of 2: cysteine dioxygenase (EC 1.13.11.20). Genes: CDO1 (A0A8C8WCF6)
  L-cysteine + O2 = 3-sulfino-L-alanine + H(+) [RHEA:20441]
